# Lipid metabolism > glycerolipid biosynthesis > phosphatidylethanolamine

Organism: Sequoiadendron giganteum
Source: MapMan bin assignment (PLAZA 5.0)

Lipid metabolism > glycerolipid biosynthesis > phosphatidylethanolamine > CDP-ethanolamine pathway (4):
SEGI_32048, SEGI_16482, SEGI_38858, SEGI_24105

Lipid metabolism > glycerolipid biosynthesis > phosphatidylethanolamine > mitochondrial phosphatidylserine decarboxylation pathway (9):
SEGI_00052, SEGI_00789, SEGI_07937, SEGI_09168, SEGI_17682, SEGI_21175, SEGI_25760, SEGI_30846, SEGI_38617

Lipid metabolism > glycerolipid biosynthesis > phosphatidylethanolamine > lyso-phosphatidylethanolamine acyltransferase (LPEAT) (2):
SEGI_22020, SEGI_40964

Identifier: 5.2.4
Parent bin: Lipid metabolism > glycerolipid biosynthesis
Child terms with annotated genes: Lipid metabolism > glycerolipid biosynthesis > phosphatidylethanolamine > CDP-ethanolamine pathway (4); Lipid metabolism > glycerolipid biosynthesis > phosphatidylethanolamine > mitochondrial phosphatidylserine decarboxylation pathway (9); Lipid metabolism > glycerolipid biosynthesis > phosphatidylethanolamine > lyso-phosphatidylethanolamine acyltransferase (LPEAT) (2)
